# Protein biosynthesis > ribosome biogenesis > large ribosomal subunit (LSU) > LSU processome > 60S ribosomal subunit cytoplasmic maturation > ribosome assembly factor (eIF6)

Organism: Brassica rapa
Source: MapMan bin assignment (PLAZA 5.0)

Genes assigned to this bin (3):
- BraA03t09943Z
- BraA04t16145Z
- BraA09t40314Z

Identifier: 17.1.2.2.3.8
Parent bin: Protein biosynthesis > ribosome biogenesis > large ribosomal subunit (LSU) > LSU processome > 60S ribosomal subunit cytoplasmic maturation
